Organism: Galdieria sulphuraria
Source: MapMan bin assignment (Mercator4 X4, Ensembl Plants 39)

Genes assigned to this bin (1):
- Gasu_06720 (acyl-CoA dehydrogenase)

MapMan bin: Lipid metabolism > lipid degradation > fatty acid degradation > alternative beta-oxidation > monofunctionial hydroxyacyl-CoA dehydrogenase
Identifier: 5.7.3.3.2
Parent bin: Lipid metabolism > lipid degradation > fatty acid degradation > alternative beta-oxidation
